Tryptophan metabolism - Salinivibrio proteolyticus
KEGG pathway spro00380
Organism: Salinivibrio proteolyticus (Prokaryotes > Bacteria > other Gammaproteobacteria > Salinivibrio)
Derived from the reference map by orthology, which does not show that the pathway is active here.
Class: Metabolism > Amino acid metabolism

[Reactions]
  3-Hydroxyanthranilate => Cinnavalininate. 2 3-Hydroxyanthranilate + 4 Oxygen <=> Cinnavalininate + 2 Superoxide + 2 Hydrogen peroxide + 2 H+ (R02670, EC 1.11.1.21). Catalysed by catalase-peroxidase: katG (N7E60_06035).
  (Indol-3-yl)acetamide => Indole-3-acetate. (Indol-3-yl)acetamide + H2O <=> Indole-3-acetate + Ammonia (R03096, EC 3.5.1.4). Catalysed by amidase: N7E60_07545.
  2-Oxoadipate => Glutaryl-CoA. 2-Oxoadipate + CoA + NAD+ <=> Glutaryl-CoA + CO2 + NADH + H+ (R01933, EC 1.2.1.-). Catalysed by dihydrolipoyl dehydrogenase: N7E60_01195, lpdA (N7E60_02375); 2-oxoglutarate dehydrogenase E2 component (dihydrolipoamide succinyltransferase): odhB (N7E60_05130).
  Crotonoyl-CoA => (S)-3-Hydroxybutanoyl-CoA. (S)-3-Hydroxybutanoyl-CoA <=> Crotonoyl-CoA + H2O (R03026, EC 4.2.1.17). Catalysed by 3-hydroxyacyl-CoA dehydrogenase / enoyl-CoA hydratase / 3-hydroxybutyryl-CoA epimerase: fadJ (N7E60_10570); 3-hydroxyacyl-CoA dehydrogenase / enoyl-CoA hydratase / 3-hydroxybutyryl-CoA epimerase / enoyl-CoA isomerase: fadB (N7E60_00080).
  (S)-3-Hydroxybutanoyl-CoA => Acetoacetyl-CoA. (S)-3-Hydroxybutanoyl-CoA + NAD+ <=> Acetoacetyl-CoA + NADH + H+ (R01975, EC 1.1.1.35). Catalysed by 3-hydroxyacyl-CoA dehydrogenase / enoyl-CoA hydratase / 3-hydroxybutyryl-CoA epimerase: fadJ; 3-hydroxyacyl-CoA dehydrogenase / enoyl-CoA hydratase / 3-hydroxybutyryl-CoA epimerase / enoyl-CoA isomerase: fadB.
  Acetoacetyl-CoA => Acetyl-CoA. 2 Acetyl-CoA <=> CoA + Acetoacetyl-CoA (R00238, EC 2.3.1.9). Catalysed by acetyl-CoA C-acetyltransferase: N7E60_03315.
